Organism: Corynebacterium uterequi. Proteins placed by automatic annotation (unreviewed entries).

Member: coproporphyrinogen III oxidase (coproporphyrin-forming) (EC 1.3.3.15). Genes: CUTER_01280 (A0A0G3HA89)
  coproporphyrinogen III + 3 O2 = coproporphyrin III + 3 H2O2 [RHEA:43436]
Member: coproporphyrin ferrochelatase (EC 4.99.1.9). Genes: hemH (CUTER_05575, A0A0G3HCP7)
  Fe-coproporphyrin III + 2 H(+) = coproporphyrin III + Fe(2+) [RHEA:49572]

Pathway: protoheme biosynthesis (porphyrin-containing compound metabolism) in Corynebacterium uterequi.
